Yersinia enterocolitica subsp. enterocolitica NCTC12982

Carbohydrate-active enzymes of this genome, by CAZy family (locus or protein name [GenBank protein]).
Taxonomy ID: 150052
Lineage: cellular organisms; Bacteria; Pseudomonadati; Pseudomonadota; Gammaproteobacteria; Enterobacterales; Yersiniaceae; Yersinia; Yersinia enterocolitica
Glycoside Hydrolases (GH) in 46 proteins; GlycosylTransferases (GT) in 43 proteins; Polysaccharide Lyases (PL) in 7 proteins; Carbohydrate Esterases (CE) in 4 proteins; Auxiliary Activitys (AA) in 1 proteins; Carbohydrate-Binding Modules (CBM) in 12 proteins

GH1 (7): NCTC12982_02114 (Gmud_2) [VTP81762.1]; NCTC12982_03041 (Bgla_2) [VTP84969.1]; NCTC12982_00944 (ArbB) [VTP76162.1]; NCTC12982_01767 (Gmud_1) [VTP80481.1]; NCTC12982_01840 (Ascb_2) (fragment) [VTP80773.1]; NCTC12982_01640 (Bgla_1) [VTP79994.1]; NCTC12982_01819 (Ascb_1) [VTP80687.1]
GH2 (1): NCTC12982_00536 (LacZ) [VTP73859.1]
GH3 (2): NCTC12982_01370 (Bglx1) [VTP78631.1]; NCTC12982_02561 (YbbD) [VTP83452.1]
GH4 (2): NCTC12982_04126 (AglB) [VTP89953.1]; NCTC12982_02899 (ChbF) [VTP84547.1]
GH5+CBM35 (1): NCTC12982_03042 [VTP84972.1]
GH8 (1): NCTC12982_03013 (BcsZ) [VTP84888.1]
GH13 (3): NCTC12982_02651 (TreA) [VTP83796.1]; NCTC12982_01080 (AmyA) [VTP76976.1]; NCTC12982_03105 (MalS) [VTP85148.1]
GH20 (1): NCTC12982_00126 (ChB) [VTP71480.1]
GH23 (5): NCTC12982_02379 (MltC) [VTP82749.1]; NCTC12982_01144 (EmtA) [VTP77349.1]; NCTC12982_02740 (Mltd_2) [VTP84087.1]; NCTC12982_03795 (SlT) [VTP88218.1]; NCTC12982_02036 (MltF) [VTP81471.1]
GH23+CBM50+CBM50 (1): NCTC12982_02166 (Mltd_1) [VTP81950.1]
GH24 (3): NCTC12982_01205 [VTP77718.1]; NCTC12982_02764 [VTP84158.1]; NCTC12982_01242 [VTP77896.1]
GH28 (1): NCTC12982_03352 (PehX) [VTP85928.1]
GH31 (1): NCTC12982_02302 (YicI) [VTP82451.1]
GH32 (1): NCTC12982_03757 (ScrB) [VTP88003.1]
GH73 (1): NCTC12982_00575 (FlgJ) [VTP74081.1]
GH77 (1): NCTC12982_02932 (Malq_2) [VTP84646.1]
GH102 (1): NCTC12982_02247 (MltA) [VTP82243.1]
GH103 (2): NCTC12982_01834 (Mltb_2) [VTP80748.1]; NCTC12982_00751 (Mltb_1) [VTP75127.1]
GH108 (1): NCTC12982_01222 (fragment) [VTP77797.1]
GH171 (1): NCTC12982_02559 [VTP83444.1]
GH186 (1): NCTC12982_01422 (MdoG) [VTP78936.1]
GHnc (2): NCTC12982_02428 (YsaH) [VTP82936.1]; NCTC12982_01385 (YceG) [VTP78717.1]
GT2 (12): NCTC12982_02179 [VTP82000.1]; NCTC12982_02881 (HyaD) [VTP84494.1]; NCTC12982_00850 (PmrF) [VTP75666.1]; NCTC12982_03246 (KdtX) [VTP85555.1]; NCTC12982_01421 (MdoH) [VTP78930.1]; NCTC12982_00641 (HmsR) [VTP74471.1]; NCTC12982_00049 (KfoC) [VTP71029.1]; NCTC12982_04241 (WbcC) (fragment) [VTP90508.1]; NCTC12982_00001 (Wbcg_1) (fragment) [VTP70758.1]; NCTC12982_04247 (Wbcg_2) [VTP90538.1]; NCTC12982_03015 (BcsA) [VTP84894.1]; NCTC12982_04243 (WbcD) [VTP90518.1]
GT4 (2): NCTC12982_03748 [VTP87949.1]; NCTC12982_00004 (Rfpb_1) [VTP70776.1]
GT5 (1): NCTC12982_02949 (GlgA) [VTP84698.1]
GT9 (4): NCTC12982_03249 (RfaF) [VTP85564.1]; NCTC12982_03248 (RfaC) [VTP85561.1]; NCTC12982_02882 (Rfaq_1) [VTP84497.1]; NCTC12982_03735 (Rfaq_2) [VTP87866.1]
GT11 (3): NCTC12982_04248 (Wbch_3) [VTP90543.1]; NCTC12982_00003 (Wbch_2) (fragment) [VTP70770.1]; NCTC12982_00002 (Wbch_1) (fragment) [VTP70764.1]
GT19 (1): NCTC12982_02212 (LpxB) [VTP82116.1]
GT26 (1): NCTC12982_03368 (TagA) [VTP85991.1]
GT28 (1): NCTC12982_03878 (MurG) [VTP88697.1]
GT30 (1): NCTC12982_03247 (WaaA) [VTP85558.1]
GT35 (2): NCTC12982_02948 (GlgP) [VTP84695.1]; NCTC12982_02930 (MalP) [VTP84640.1]
GT41 (1): NCTC12982_04099 (Rcsc_3) [VTP89825.1]
GT51 (4): NCTC12982_02919 (MrcA) [VTP84607.1]; NCTC12982_01997 (PbpC) [VTP81328.1]; NCTC12982_03932 (MrcB) [VTP89012.1]; NCTC12982_02608 (MtgA) [VTP83633.1]
GT56 (1): NCTC12982_03366 (WecF) [VTP85983.1]
GT60 (1): NCTC12982_00419 [VTP73175.1]
GT83 (1): NCTC12982_00853 (ArnT) [VTP75684.1]
GT84+GH189+GH94 (1): NCTC12982_04129 [VTP89965.1]
GT119 (2): NCTC12982_03877 (FtsW) [VTP88691.1]; NCTC12982_00091 (MrdB) [VTP71302.1]
GT120 (1): NCTC12982_03367 (RffT) [VTP85987.1]
GT121 (2): NCTC12982_03736 [VTP87873.1]; NCTC12982_01348 [VTP78493.1]
GTnc (1): NCTC12982_03751 [VTP87967.1]
PL2 (2): NCTC12982_01160 [VTP77445.1]; NCTC12982_03009 (PelY) [VTP84876.1]
PL17 (1): NCTC12982_03663 [VTP87439.1]
PL22 (1): NCTC12982_01170 (OgL) [VTP77508.1]
PL38 (3): NCTC12982_00253 [VTP72196.1]; NCTC12982_03669 [VTP87474.1]; NCTC12982_03664 [VTP87445.1]
CE4+GH153 (1): NCTC12982_00640 (HmsF) [VTP74465.1]
CE8 (1): NCTC12982_03754 (PemA) [VTP87985.1]
CE9 (1): NCTC12982_00120 (NagA) [VTP71444.1]
CE11 (1): NCTC12982_03884 (LpxC) [VTP88732.1]
AA10+CBM5 (1): NCTC12982_02451 (Chiy_2) [VTP83028.1]
CBM5+CBM5 (1): NCTC12982_00281 (Chiy_1) [VTP72368.1]
CBM32 (1): NCTC12982_03008 [VTP84873.1]
CBM34+GH13 (1): NCTC12982_04148 (MalZ) [VTP90071.1]
CBM48+GH13 (2): NCTC12982_02951 (GlgX) [VTP84704.1]; NCTC12982_02952 (GlgB) [VTP84707.1]
CBM50 (3): NCTC12982_00670 (Nlpd_1) [VTP74646.1]; NCTC12982_03976 (Nlpd_2) [VTP89256.1]; NCTC12982_00732 (LytM) [VTP75009.1]
CBM50+CBM50 (1): NCTC12982_03577 (AmiB) [VTP86955.1]